Organism: Mus musculus (translated from human by orthology)
Evidence: text mining, prediction, high-throughput screens or automatic expansion of pathway diagrams; not curated as such by hand

Text-mined or predicted regulation:
Sox17 induces transcription of [this gene product] [ExTRI, GEREDB; PMID 18523156]
Transcription factors without a cited paper, each regulates transcription of [this gene product]: Ctcf, Egr1, Ets1, Gata3 [PAZAR, DoRothEA confidence D]; E2f4, Znf263 [ARACNe-GTEx, PAZAR, DoRothEA confidence D]; Spi1 [RegNetwork, TRED, DoRothEA confidence D]

Target: Zfp202
Identifier: E9Q2D3